Organism: Inmirania thermothiophila. Proteins placed by automatic annotation (unreviewed entries).

Other members. Genes: efp (EDC57_1098, A0A3N1Y9G1)

Pathway: polypeptide chain elongation (protein biosynthesis) in Inmirania thermothiophila.
